A KEGG organism pathway
Organism: Leishmania martiniquensis (Eukaryotes > Protists > Euglenozoa > Kinetoplasts)
Genes are placed on KEGG's reference pathway by orthology. The organism may not use every step.

Reactions
  3-Methyl-2-oxobutanoic acid => L-Valine. L-Valine + 2-Oxoglutarate <=> 3-Methyl-2-oxobutanoic acid + L-Glutamate (R01214, EC 2.6.1.42). Catalysed by branched-chain amino acid aminotransferase: LSCM1_03556 (92513605).
  (S)-3-Methyl-2-oxopentanoic acid => L-Isoleucine. L-Isoleucine + 2-Oxoglutarate <=> (S)-3-Methyl-2-oxopentanoic acid + L-Glutamate (R02199, EC 2.6.1.42). Catalysed by branched-chain amino acid aminotransferase: LSCM1_03556.
  L-Threonine => 2-Oxobutanoate. L-Threonine <=> 2-Oxobutanoate + Ammonia (R00996, EC 4.3.1.19). Catalysed by threonine dehydratase: LSCM1_07237 (92517132).
  L-Leucine <=> 4-Methyl-2-oxopentanoate. L-Leucine + 2-Oxoglutarate <=> 4-Methyl-2-oxopentanoate + L-Glutamate (R01090, EC 2.6.1.42). Catalysed by branched-chain amino acid aminotransferase: LSCM1_03556.

This pathway is Valine, leucine and isoleucine biosynthesis - Leishmania martiniquensis.
KEGG pathway lmat00290
Class: Metabolism > Amino acid metabolism
